Glycolysis in Virgisporangium aliadipatigenens

Class: Carbohydrate degradation. Proteins placed by automatic annotation (unreviewed entries).

Sub-pathway: D-glyceraldehyde 3-phosphate and glycerone phosphate from D-glucose
Step 2 of 4: glucose-6-phosphate isomerase (EC 5.3.1.9). Genes: pgi (Val02_43080, A0A8J3YN67)
  alpha-D-glucose 6-phosphate = beta-D-fructose 6-phosphate [RHEA:11816]
Step 3 of 4: diphosphate--fructose-6-phosphate 1-phosphotransferase (EC 2.7.1.90). Genes: pfk (Val02_67200, A0A8J3YQA4)
  beta-D-fructose 6-phosphate + diphosphate = beta-D-fructose 1,6-bisphosphate + phosphate + H(+) [RHEA:13613]
Step 4 of 4: fructose-bisphosphate aldolase (EC 4.1.2.13). Genes: fbaA (Val02_76270, A0A8J4DUT7)
  beta-D-fructose 1,6-bisphosphate = D-glyceraldehyde 3-phosphate + dihydroxyacetone phosphate [RHEA:14729]

Sub-pathway: D-glyceraldehyde 3-phosphate from glycerone phosphate
Step 1 of 1: triose-phosphate isomerase (EC 5.3.1.1). Genes: tpiA (Val02_43010, A0A8J3YP23)
  D-glyceraldehyde 3-phosphate = dihydroxyacetone phosphate [RHEA:18585]

Sub-pathway: pyruvate from D-glyceraldehyde 3-phosphate
Step 2 of 5: phosphoglycerate kinase (EC 2.7.2.3). Genes: pgk (Val02_43000, A0A8J3YL09)
  (2R)-3-phosphoglycerate + ATP = (2R)-3-phospho-glyceroyl phosphate + ADP [RHEA:14801]
Step 3 of 5: phosphoglycerate mutase (2,3-diphosphoglycerate-dependent) (EC 5.4.2.11); phosphoglycerate mutase (2,3-diphosphoglycerate-independent) (EC 5.4.2.12). Genes: gpmA (Val02_54890, A0A8J3YQS0)
  (2R)-2-phosphoglycerate = (2R)-3-phosphoglycerate [RHEA:15901]
Step 4 of 5: phosphopyruvate hydratase (EC 4.2.1.11). Genes: eno1 (Val02_16980, A0A8J3YI99)
  (2R)-2-phosphoglycerate = phosphoenolpyruvate + H2O [RHEA:10164]
Step 5 of 5: pyruvate kinase (EC 2.7.1.40). Genes: pyk (Val02_38430, A0A8J3YMD9)
  pyruvate + ATP = phosphoenolpyruvate + ADP + H(+) [RHEA:18157]
